NPAS3: predicted functional interactions
Reactome functional interaction network. Organism: Homo sapiens.

- NPAS3 has a predicted functional interaction (classifier score) with ARNT (0.95), ARNT2 (0.91).